One subsystem of EMBL GEMs Sphingobium lactosutens DS20, a genome-scale metabolic model of Sphingobium lactosutens DS20: 4 reactions and 1 gene.
The model file names no subsystems; reactions are grouped by the subsystem or pathway that their identifiers have in BiGG, VMH, KEGG or MetaCyc, so a group may be only a fragment of its pathway.

1. 4-aminobutyrate/glutamate antiport
   4-Aminobutanoate [cytosol] + L-Glutamate [extracellular space] ⇌ L-Glutamate [cytosol] + 4-Aminobutanoate [extracellular space]

2. 3-hydroxycinnamic acid transport via proton symport, reversible
   3-hydroxycinnamic acid [extracellular space] + H+ [extracellular space] ⇌ 3-hydroxycinnamic acid [cytosol] + H+ [cytosol]
   Genes: WP_021228195.1

3. 3-(3-hydroxyphenyl)propionate transport via proton symport, reversible
   3-(3-hydroxy-phenyl)propionate [extracellular space] + H+ [extracellular space] ⇌ 3-(3-hydroxy-phenyl)propionate [cytosol] + H+ [cytosol]
   Genes: WP_021228195.1

4. 3-phenylpropionate transport via proton symport, reversible
   H+ [extracellular space] + Phenylpropanoate [extracellular space] ⇌ H+ [cytosol] + Phenylpropanoate [cytosol]

Subsystem: Putative Transporters